Organism: Zostera marina
Source: MapMan bin assignment (PLAZA 5.0)

Genes assigned to this bin (5):
Zosma01g29070, Zosma04g20640, Zosma06g07980, Zosma03g30470, Zosma05g24940

MapMan bin: Cytoskeleton organisation > microfilament network > myosin microfilament-based motor protein activities > myosin adaptor protein (MadA)
Identifier: 20.2.4.4
Parent bin: Cytoskeleton organisation > microfilament network > myosin microfilament-based motor protein activities
